# Protein homeostasis > protein quality control > ER Quality Control (ERQC) machinery > BiP chaperone system > ERdj3B-BiP-SDF2 chaperone complex > chaperone component BiP

Organism: Triticum turgidum
Source: MapMan bin assignment (PLAZA 5.0)

Genes assigned to this bin (6):
TRITD7Bv1G193040, TRITD1Av1G054830, TRITD1Av1G054820, TRITD7Av1G243980, TRITD1Bv1G063310, TRITD1Bv1G063270

Identifier: 19.1.1.2.1.1
Parent bin: Protein homeostasis > protein quality control > ER Quality Control (ERQC) machinery > BiP chaperone system > ERdj3B-BiP-SDF2 chaperone complex
